Organism: Asparagus officinalis
Source: MapMan bin assignment (PLAZA 5.0)

Genes assigned to this bin (1):
- evm.TU.AsparagusV1_07.2838.V1.1

MapMan bin: Solute transport > carrier-mediated transport > plastidial nitrite transporter (NITR2)
Identifier: 24.2.23
Parent bin: Solute transport > carrier-mediated transport
